A KEGG organism pathway
Organism: Pseudomonas pergaminensis (Prokaryotes > Bacteria > other Gammaproteobacteria > Pseudomonas)
Projected from a reference pathway through KEGG orthologs, so not all of it need apply to this organism.
Only part of this genome's gene assignments is listed here.

[Reactions]
Acetyl-CoA <=> Acetyl phosphate. Acetyl-CoA + Orthophosphate <=> CoA + Acetyl phosphate (R00230, EC 2.3.1.8). Catalysed by phosphate acetyltransferase: pta (KUA23_04030).
L-Glutamate => 2-Oxoglutarate. L-Glutamate + NAD+ + H2O <=> 2-Oxoglutarate + Ammonia + NADH + H+ (R00243, EC 1.4.1.2). Catalysed by glutamate dehydrogenase: KUA23_16655.
Taurine => 5-L-Glutamyl-taurine. (5-L-Glutamyl)-peptide + Taurine <=> Peptide + 5-L-Glutamyl-taurine (R01687, EC 2.3.2.2). Catalysed by gamma-glutamyltranspeptidase / glutathione hydrolase: ggt (KUA23_03725), ggt (KUA23_13495), ggt (KUA23_14575).
Taurine => Aminoacetaldehyde + Sulfite. Taurine + 2-Oxoglutarate + Oxygen <=> Sulfite + Aminoacetaldehyde + Succinate + CO2 (R05320, EC 1.14.11.17). Catalysed by taurine dioxygenase: tauD (KUA23_01205).

Name of this pathway: Taurine and hypotaurine metabolism - Pseudomonas pergaminensis
KEGG pathway ppeg00430
Class: Metabolism > Metabolism of other amino acids
